Pathway: Vancomycin resistance - Campylobacter lanienae
KEGG pathway clx01502
Organism: Campylobacter lanienae (Prokaryotes > Bacteria > Campylobacterota > Campylobacter)
Genes are placed on KEGG's reference pathway by orthology. The organism may not use every step.
Class: Human Diseases > Drug resistance: antimicrobial

Vancomycin (VCM) is a glycopeptide antibiotic agent that inhibits the synthesis of peptidolgycan in the production of bacterial cell walls. It is active in most Gram-positive bacteria and acts by binding to the D-Ala-D-Ala C-terminus of pentapeptide, thus blocking the addition of subunits to the peptidoglycan backbone. The resistance to VCM was first described among enterococci in the late 1980s in Europe. Subsequently, vancomycin-resistant enteococci (VRE) have been observed in many countries. The genes encoding resistance are carried on plasmids that can tranfer themselves from cell to cell and on tranponsons that can jump from plamids to the chromosome. Up to now, at least six resistance operon types are characterized, namely VanA, VanB, VanC, VanD, VanE and VanG. The VanA and VanB operons are detected on plasmids or in the chromosome, whereas the rest are found in the chromosome. In addition, Streptomyces, which is non-pathogenic, non-glycopeptide-producing actinomycete, also shows high-level resistance to VCM. In Streptomyces, novel genes (vanK and vanJ) are characterized with no counterparts found in the resistance clusters of pathogenic bacteria. The expression of vancomycin resistance pathway is induced by the VanS-VanR two component system, and D-Ala-D-Lac or D-Ala-D-Ser dipsipeptides are formed in place of D-Ala-D-Ala dipeptide. Thus, VCM cannot bind to pentadepsipeptide[D-Lac] or pentadepsipeptide[D-Ser]. The D-Ala-D-Lac variation shows high levels of resistance to VCM, especially in VanA type, wheras the D-Ala-D-Ser variation shows low levels of resistance. The modified pepidoglycan can interact with cross-linking enzymes (PBPs), thus cell wall is successfully formed.

Genes:
* ddlA (CLAN_0663): D-alanine--D-alanine ligase [K01921; EC 6.3.2.4]
* alr (CLAN_1401): alanine racemase [K01775; EC 5.1.1.1]
* murF (CLAN_0666): D-alanyl-D-alanine-adding enzyme [K01929; EC 6.3.2.10]
* mraY (CLAN_1166): phospho-N-acetylmuramoyl-pentapeptide transferase [K01000; EC 2.7.8.13]
* murG (CLAN_0779): N-acetylglucosaminyl transferase [K02563; EC 2.4.1.227]
